Lipopolysaccharide biosynthesis in Maribacter luteus

Class: Bacterial outer membrane biogenesis. Proteins placed by automatic annotation (unreviewed entries).

Member: 3-deoxy-8-phosphooctulonate synthase (EC 2.5.1.55). Genes: kdsA (GJ691_12515, A0A6I2MMB9)
  D-arabinose 5-phosphate + phosphoenolpyruvate + H2O = 3-deoxy-alpha-D-manno-2-octulosonate-8-phosphate + phosphate [RHEA:14053]
